Rsa1.0_00078.1_g00006.1 targets
Raphanus sativus, PlantRegMap

Method: promoter motif matches that lie in conserved elements or pass the FunTFBS conservation filter

Targets with a functional binding site (FunTFBS) (42):
Rsa1.0_00001.1_g00017.1, Rsa1.0_00026.1_g00001.1, Rsa1.0_00059.1_g00032.1, Rsa1.0_00080.1_g00009.1, Rsa1.0_00080.1_g00010.1, Rsa1.0_00105.1_g00028.1, Rsa1.0_00113.1_g00019.1, Rsa1.0_00163.1_g00022.1, Rsa1.0_00195.1_g00005.1, Rsa1.0_00196.1_g00021.1, Rsa1.0_00204.1_g00030.1, Rsa1.0_00370.1_g00008.1, Rsa1.0_00413.1_g00002.1, Rsa1.0_00426.1_g00015.1, Rsa1.0_00482.1_g00014.1, Rsa1.0_00490.1_g00019.1, Rsa1.0_00586.1_g00001.1, Rsa1.0_00631.1_g00006.1, Rsa1.0_00720.1_g00010.1, Rsa1.0_00848.1_g00012.1, Rsa1.0_00887.1_g00009.1, Rsa1.0_01042.1_g00007.1, Rsa1.0_01091.1_g00010.1, Rsa1.0_01119.1_g00002.1, Rsa1.0_01344.1_g00008.1,
Rsa1.0_01451.1_g00007.1, Rsa1.0_01469.1_g00007.1, Rsa1.0_01602.1_g00007.1, Rsa1.0_01602.1_g00008.1, Rsa1.0_01895.1_g00008.1, Rsa1.0_02373.1_g00004.1, Rsa1.0_02960.1_g00002.1, Rsa1.0_03015.1_g00003.1, Rsa1.0_03258.1_g00001.1, Rsa1.0_04080.1_g00002.1, Rsa1.0_04469.1_g00004.1, Rsa1.0_04704.1_g00002.1, Rsa1.0_04716.1_g00002.1, Rsa1.0_05449.1_g00001.1, Rsa1.0_05567.1_g00003.1, Rsa1.0_05616.1_g00003.1, Rsa1.0_05947.1_g00002.1

Targets with a motif in a conserved element (167):
Rsa1.0_00002.1_g00074.1, Rsa1.0_00016.1_g00060.1, Rsa1.0_00016.1_g00061.1, Rsa1.0_00016.1_g00064.1, Rsa1.0_00017.1_g00123.1, Rsa1.0_00032.1_g00030.1, Rsa1.0_00037.1_g00015.1, Rsa1.0_00062.1_g00025.1, Rsa1.0_00069.1_g00037.1, Rsa1.0_00069.1_g00038.1, Rsa1.0_00075.1_g00009.1, Rsa1.0_00080.1_g00016.1, Rsa1.0_00080.1_g00017.1, Rsa1.0_00082.1_g00010.1, Rsa1.0_00086.1_g00026.1, Rsa1.0_00089.1_g00032.1, Rsa1.0_00089.1_g00049.1, Rsa1.0_00092.1_g00084.1, Rsa1.0_00092.1_g00085.1, Rsa1.0_00101.1_g00024.1, Rsa1.0_00106.1_g00003.1, Rsa1.0_00111.1_g00023.1, Rsa1.0_00111.1_g00024.1, Rsa1.0_00113.1_g00022.1, Rsa1.0_00123.1_g00037.1,
Rsa1.0_00127.1_g00014.1, Rsa1.0_00146.1_g00007.1, Rsa1.0_00150.1_g00021.1, Rsa1.0_00150.1_g00022.1, Rsa1.0_00168.1_g00009.1, Rsa1.0_00179.1_g00067.1, Rsa1.0_00188.1_g00010.1, Rsa1.0_00197.1_g00017.1, Rsa1.0_00222.1_g00033.1, Rsa1.0_00230.1_g00016.1, Rsa1.0_00230.1_g00017.1, Rsa1.0_00231.1_g00009.1, Rsa1.0_00237.1_g00031.1, Rsa1.0_00251.1_g00009.1, Rsa1.0_00251.1_g00010.1, Rsa1.0_00253.1_g00026.1, Rsa1.0_00259.1_g00016.1, Rsa1.0_00265.1_g00008.1, Rsa1.0_00268.1_g00016.1, Rsa1.0_00271.1_g00022.1, Rsa1.0_00298.1_g00006.1, Rsa1.0_00316.1_g00016.1, Rsa1.0_00321.1_g00013.1, Rsa1.0_00336.1_g00041.1, Rsa1.0_00339.1_g00019.1,
Rsa1.0_00341.1_g00055.1, Rsa1.0_00363.1_g00002.1, Rsa1.0_00384.1_g00003.1, Rsa1.0_00387.1_g00057.1, Rsa1.0_00409.1_g00014.1, Rsa1.0_00409.1_g00015.1, Rsa1.0_00414.1_g00024.1, Rsa1.0_00472.1_g00020.1, Rsa1.0_00503.1_g00011.1, Rsa1.0_00511.1_g00007.1, Rsa1.0_00522.1_g00015.1, Rsa1.0_00547.1_g00003.1, Rsa1.0_00586.1_g00003.1, Rsa1.0_00604.1_g00018.1, Rsa1.0_00611.1_g00003.1, Rsa1.0_00613.1_g00014.1, Rsa1.0_00624.1_g00002.1, Rsa1.0_00654.1_g00003.1, Rsa1.0_00678.1_g00020.1, Rsa1.0_00684.1_g00002.1, Rsa1.0_00728.1_g00011.1, Rsa1.0_00782.1_g00005.1, Rsa1.0_00838.1_g00012.1, Rsa1.0_00848.1_g00002.1, Rsa1.0_00866.1_g00005.1,
Rsa1.0_00894.1_g00002.1, Rsa1.0_00900.1_g00003.1, Rsa1.0_00938.1_g00006.1, Rsa1.0_00941.1_g00005.1, Rsa1.0_00959.1_g00003.1, Rsa1.0_00972.1_g00002.1, Rsa1.0_00999.1_g00009.1, Rsa1.0_01043.1_g00007.1, Rsa1.0_01071.1_g00006.1, Rsa1.0_01110.1_g00009.1, Rsa1.0_01146.1_g00005.1, Rsa1.0_01149.1_g00002.1, Rsa1.0_01182.1_g00010.1, Rsa1.0_01191.1_g00003.1, Rsa1.0_01211.1_g00001.1, Rsa1.0_01215.1_g00005.1, Rsa1.0_01258.1_g00005.1, Rsa1.0_01285.1_g00005.1, Rsa1.0_01365.1_g00011.1, Rsa1.0_01411.1_g00009.1, Rsa1.0_01474.1_g00009.1, Rsa1.0_01512.1_g00008.1, Rsa1.0_01543.1_g00002.1, Rsa1.0_01605.1_g00008.1, Rsa1.0_01635.1_g00004.1,
Rsa1.0_01704.1_g00006.1, Rsa1.0_01704.1_g00007.1, Rsa1.0_01731.1_g00004.1, Rsa1.0_01806.1_g00004.1, Rsa1.0_01821.1_g00005.1, Rsa1.0_01832.1_g00002.1, Rsa1.0_01844.1_g00005.1, Rsa1.0_01866.1_g00004.1, Rsa1.0_01896.1_g00003.1, Rsa1.0_01896.1_g00006.1, Rsa1.0_01901.1_g00002.1, Rsa1.0_01905.1_g00001.1, Rsa1.0_01936.1_g00002.1, Rsa1.0_01979.1_g00009.1, Rsa1.0_01980.1_g00004.1, Rsa1.0_01997.1_g00002.1, Rsa1.0_02010.1_g00002.1, Rsa1.0_02017.1_g00004.1, Rsa1.0_02041.1_g00001.1, Rsa1.0_02041.1_g00004.1, Rsa1.0_02103.1_g00009.1, Rsa1.0_02222.1_g00005.1, Rsa1.0_02241.1_g00003.1, Rsa1.0_02319.1_g00003.1, Rsa1.0_02319.1_g00004.1,
Rsa1.0_02399.1_g00004.1, Rsa1.0_02599.1_g00001.1, Rsa1.0_02707.1_g00003.1, Rsa1.0_02809.1_g00001.1, Rsa1.0_02836.1_g00003.1, Rsa1.0_02849.1_g00004.1, Rsa1.0_02849.1_g00005.1, Rsa1.0_02870.1_g00004.1, Rsa1.0_02910.1_g00003.1, Rsa1.0_02946.1_g00002.1, Rsa1.0_02946.1_g00003.1, Rsa1.0_02949.1_g00005.1, Rsa1.0_02962.1_g00002.1, Rsa1.0_03025.1_g00003.1, Rsa1.0_03127.1_g00004.1, Rsa1.0_03264.1_g00007.1, Rsa1.0_03566.1_g00004.1, Rsa1.0_03584.1_g00002.1, Rsa1.0_03865.1_g00001.1, Rsa1.0_03873.1_g00002.1, Rsa1.0_03883.1_g00003.1, Rsa1.0_03958.1_g00002.1, Rsa1.0_04271.1_g00003.1, Rsa1.0_04300.1_g00001.1, Rsa1.0_04368.1_g00001.1,
Rsa1.0_04383.1_g00002.1, Rsa1.0_04383.1_g00003.1, Rsa1.0_04833.1_g00003.1, Rsa1.0_04858.1_g00001.1, Rsa1.0_04999.1_g00003.1, Rsa1.0_05189.1_g00003.1, Rsa1.0_05206.1_g00003.1, Rsa1.0_05206.1_g00004.1, Rsa1.0_05302.1_g00002.1, Rsa1.0_05408.1_g00004.1, Rsa1.0_05840.1_g00002.1, Rsa1.0_06083.1_g00002.1, Rsa1.0_06083.1_g00003.1, Rsa1.0_06157.1_g00001.1, Rsa1.0_06366.1_g00001.1, Rsa1.0_06465.1_g00003.1, Rsa1.0_06865.1_g00002.1
